Organism: Bacillus benzoevorans. Proteins placed by automatic annotation (unreviewed entries).

Member: glycine hydroxymethyltransferase (EC 2.1.2.1). Genes: glyA (HNR53_002231, A0A7X0HRJ4), glyA (HNR53_003424, A0A7X0HTU9), glyA (HNR53_002696, A0A7X0HUY5)
  (6R)-5,10-methylene-5,6,7,8-tetrahydrofolate + glycine + H2O = (6S)-5,6,7,8-tetrahydrofolate + L-serine [RHEA:15481]
Member: formate--tetrahydrofolate ligase (EC 6.3.4.3). Genes: fhs (HNR53_000003, A0A7X0HM83), fhs (HNR53_001225, A0A7X0HQ05)
  (6S)-5,6,7,8-tetrahydrofolate + formate + ATP = (6R)-10-formyltetrahydrofolate + ADP + phosphate [RHEA:20221]
Member: methenyltetrahydrofolate cyclohydrolase (EC 3.5.4.9); methylenetetrahydrofolate dehydrogenase (NADP(+)) (EC 1.5.1.5). Genes: folD (HNR53_000004, A0A7X0HMP7), folD (HNR53_003076, A0A7X0HV07)
  (6R)-5,10-methenyltetrahydrofolate + H2O = (6R)-10-formyltetrahydrofolate + H(+) [RHEA:23700]
  (6R)-5,10-methylene-5,6,7,8-tetrahydrofolate + NADP(+) = (6R)-5,10-methenyltetrahydrofolate + NADPH [RHEA:22812]
Other members. Genes: HNR53_001793 (A0A7X0HSZ1)

Pathway: tetrahydrofolate interconversion (one-carbon metabolism) in Bacillus benzoevorans.
